S-adenosylmethioninamine biosynthesis in Pterocles gutturalis

Class: Amine and polyamine biosynthesis. Proteins placed by automatic annotation (unreviewed entries).

Sub-pathway: S-adenosylmethioninamine from S-adenosyl-L-methionine
Step 1 of 1: adenosylmethionine decarboxylase (EC 4.1.1.50). Genes: N339_11614 (A0A093ELM5)
  S-adenosyl-L-methionine + H(+) = S-adenosyl 3-(methylsulfanyl)propylamine + CO2 [RHEA:15981]
